FGD4
Organism: Homo sapiens

Predicted complexes listed under this subunit:
1. FGD3, FGD4 [hu.MAP2, hu.MAP3]